Pathway: Nucleotide excision repair - Roseimicrobium sp. ORNL1
KEGG pathway roo03420
Organism: Roseimicrobium sp. ORNL1 (Prokaryotes > Bacteria > Verrucomicrobiota > Roseimicrobium)
Projected from a reference pathway through KEGG orthologs, so not all of it need apply to this organism.
Class: Genetic Information Processing > Replication and repair

Genes:
mfd (G5S37_03860): transcription-repair coupling factor [K03723; EC 5.6.2.4]
uvrA (G5S37_14590): excinuclease ABC subunit UvrA [K03701]
uvrA (G5S37_30680): excinuclease ABC subunit UvrA [K03701]
G5S37_29745: excinuclease ABC subunit UvrB [K03702]
G5S37_03275: excinuclease ABC subunit UvrC [K03703]
G5S37_17840: ATP-dependent helicase [K03657; EC 5.6.2.4]
G5S37_24475: UvrD-helicase domain-containing protein [K03657; EC 5.6.2.4]
polA (G5S37_18145): DNA polymerase I [K02335; EC 2.7.7.7]
ligA (G5S37_02070): NAD-dependent DNA ligase LigA [K01972; EC 6.5.1.2]
